MapMan bin: RNA biosynthesis > RNA polymerase II-dependent transcription > transcription initiation > TFIIe basal transcription factor heterodimer > subunit alpha
Species: Triticum turgidum
Database: MapMan bin assignment (PLAZA 5.0)
Identifier: 15.3.3.3.1
Parent bin: RNA biosynthesis > RNA polymerase II-dependent transcription > transcription initiation > TFIIe basal transcription factor heterodimer

Genes assigned to this bin (2):
- TRITD3Av1G278620
- TRITD3Bv1G274570
